Amino sugar and nucleotide sugar metabolism - Brevundimonas intermedia
KEGG pathway bir00520
Organism: Brevundimonas intermedia (Prokaryotes > Bacteria > Alphaproteobacteria > Brevundimonas)
Genes are placed on KEGG's reference pathway by orthology. The organism may not use every step.
Only part of this genome's gene assignments is listed here.
Class: Metabolism > Glycan biosynthesis and metabolism

UDP-MurNAc biosynthesis, Fru-6P => UDP-MurNAc (module M00995, complete in this genome):
1. D-Fructose 6-phosphate => D-Glucosamine 6-phosphate. L-Glutamine + D-Fructose 6-phosphate <=> L-Glutamate + D-Glucosamine 6-phosphate (R00768, EC 2.6.1.16). Catalysed by glutamine---fructose-6-phosphate transaminase (isomerizing): glmS (ACETKC_00160).
2. D-Glucosamine 6-phosphate <=> alpha-D-Glucosamine 1-phosphate. alpha-D-Glucosamine 1-phosphate <=> D-Glucosamine 6-phosphate (R02060, EC 5.4.2.10). Catalysed by phosphoglucosamine mutase: glmM (ACETKC_00165).
3. alpha-D-Glucosamine 1-phosphate => N-Acetyl-alpha-D-glucosamine 1-phosphate. Acetyl-CoA + alpha-D-Glucosamine 1-phosphate <=> CoA + N-Acetyl-alpha-D-glucosamine 1-phosphate (R05332, EC 2.3.1.157). Catalysed by bifunctional UDP-N-acetylglucosamine pyrophosphorylase / glucosamine-1-phosphate N-acetyltransferase: glmU (ACETKC_08355).
4. N-Acetyl-alpha-D-glucosamine 1-phosphate => UDP-N-acetyl-alpha-D-glucosamine. UTP + N-Acetyl-alpha-D-glucosamine 1-phosphate <=> Diphosphate + UDP-N-acetyl-alpha-D-glucosamine (R00416, EC 2.7.7.23). Catalysed by bifunctional UDP-N-acetylglucosamine pyrophosphorylase / glucosamine-1-phosphate N-acetyltransferase: glmU.
5. UDP-N-acetyl-alpha-D-glucosamine => UDP-N-acetyl-3-(1-carboxyvinyl)-D-glucosamine. Phosphoenolpyruvate + UDP-N-acetyl-alpha-D-glucosamine <=> UDP-N-acetyl-3-(1-carboxyvinyl)-D-glucosamine + Orthophosphate (R00660, EC 2.5.1.7). Catalysed by UDP-N-acetylglucosamine 1-carboxyvinyltransferase: murA (ACETKC_06625).
6. UDP-N-acetyl-3-(1-carboxyvinyl)-D-glucosamine => UDP-N-acetylmuramate. UDP-N-acetylmuramate + NAD+ <=> UDP-N-acetyl-3-(1-carboxyvinyl)-D-glucosamine + NADH + H+ (R03191, EC 1.3.1.98). Catalysed by UDP-N-acetylmuramate dehydrogenase: murB (ACETKC_13405). Alternatively: UDP-N-acetylmuramate + NADP+ <=> UDP-N-acetyl-3-(1-carboxyvinyl)-D-glucosamine + NADPH + H+ (R03192, EC 1.3.1.98). Catalysed by UDP-N-acetylmuramate dehydrogenase: murB.

UDP-Glc biosynthesis, Glc => UDP-Glc (module M00549, complete in this genome):
1. alpha-D-Glucose => alpha-D-Glucose 6-phosphate. ATP + alpha-D-Glucose <=> ADP + alpha-D-Glucose 6-phosphate (R01786, EC 2.7.1.2). Catalysed by glucokinase: glk (ACETKC_14915).
2. alpha-D-Glucose 6-phosphate <=> D-Glucose 1-phosphate. D-Glucose 1-phosphate <=> alpha-D-Glucose 6-phosphate (R00959, EC 5.4.2.2). Catalysed by phosphoglucomutase: pgm (ACETKC_14065).
3. D-Glucose 1-phosphate <=> UDP-glucose. UTP + D-Glucose 1-phosphate <=> Diphosphate + UDP-glucose (R00289, EC 2.7.7.9). Catalysed by UTP--glucose-1-phosphate uridylyltransferase: galU (ACETKC_15425).

UDP-MurNAc biosynthesis, anhMurNAc => UDP-MurNAc (module M00996, partly present):
1. 1,6-Anhydro-N-acetyl-beta-muramate => N-Acetylmuramic acid 6-phosphate. Reaction R12755.
2. N-Acetylmuramic acid 6-phosphate => N-Acetylmuramate. Reaction R11785.
3. N-Acetylmuramate => N-Acetylmuramic acid alpha-1-phosphate. N-Acetylmuramate + ATP <=> N-Acetylmuramic acid alpha-1-phosphate + ADP (R11024, EC 2.7.1.221). Catalysed by N-acetylmuramate 1-kinase: amgK (ACETKC_02375).
4. N-Acetylmuramic acid alpha-1-phosphate => UDP-N-acetylmuramate. N-Acetylmuramic acid alpha-1-phosphate + UTP <=> UDP-N-acetylmuramate + Diphosphate (R11025, EC 2.7.7.99). Catalysed by N-acetyl-alpha-D-muramate 1-phosphate uridylyltransferase: murU (ACETKC_02370).

Further reactions:
* UDP-glucuronate <=> UDP-D-galacturonate (R01385, EC 5.1.3.6). Catalysed by UDP-glucuronate 4-epimerase: ACETKC_04450.
* N-Acetyl-D-glucosamine 6-phosphate => D-Glucosamine 6-phosphate. N-Acetyl-D-glucosamine 6-phosphate + H2O <=> D-Glucosamine 6-phosphate + Acetate (R02059, EC 3.5.1.25). Catalysed by N-acetylglucosamine-6-phosphate deacetylase: nagA (ACETKC_09135).
* N-Acetyl-D-glucosamine => N-Acetyl-D-glucosamine 6-phosphate. Protein N(pi)-phospho-L-histidine + N-Acetyl-D-glucosamine <=> Protein histidine + N-Acetyl-D-glucosamine 6-phosphate (R05199, EC 2.7.1.193). Catalysed by N-acetylglucosamine PTS system EIICBA or EIICB component: nagE (ACETKC_09145).
* N-Acetyl-D-glucosamine => N-Acetyl-alpha-D-glucosamine 1-phosphate. N-Acetyl-D-glucosamine + ATP <=> N-Acetyl-alpha-D-glucosamine 1-phosphate + ADP (R08968, EC 2.7.1.162, 2.7.1.-). Catalysed by N-acetylmuramate 1-kinase: amgK.
* Chitobiose => N-Acetyl-D-glucosamine. Chitobiose + H2O <=> 2 N-Acetyl-D-glucosamine (R00022, EC 3.2.1.52). Catalysed by beta-N-acetylhexosaminidase: nagZ (ACETKC_04930); hexosaminidase: ACETKC_09160.
* alpha-D-Glucose 6-phosphate <=> beta-D-Fructose 6-phosphate (R02740, EC 5.3.1.9). Catalysed by glucose-6-phosphate isomerase: pgi (ACETKC_17345).
* alpha-D-Glucose 6-phosphate <=> D-Fructose 6-phosphate (R13199, EC 5.3.1.9). Catalysed by glucose-6-phosphate isomerase: pgi.
* D-Glucose 1-phosphate <=> CDP-glucose. CTP + D-Glucose 1-phosphate <=> Diphosphate + CDP-glucose (R00956, EC 2.7.7.33). Catalysed by glucose-1-phosphate cytidylyltransferase: rfbF (ACETKC_00075).
* D-Glucose 1-phosphate => dTDP-glucose. dTTP + D-Glucose 1-phosphate <=> Diphosphate + dTDP-glucose (R02328, EC 2.7.7.24). Catalysed by glucose-1-phosphate thymidylyltransferase: rfbA (ACETKC_00020), rfbA (ACETKC_16460).

Modules complete in this genome:
* UDP-Glc biosynthesis, Glc => UDP-Glc (M00549)
* UDP-GlcNAc biosynthesis, prokaryotes, Fru-6P => UDP-GlcNAc (M00909)
* UDP-MurNAc biosynthesis, Fru-6P => UDP-MurNAc (M00995)
* UDP-GlcA/GalA biosynthesis, UDP-Glc => UDP-GlcA => UDP-GalA (M00999)
